Pentose phosphate pathway in Vibrio anguillarum M3

Genome GCF_000462975.1 (Gammaproteobacteria); 6 of 8 orthologous groups present.

- Zwf, Glucose-6-phosphate dehydrogenase (COG0364; EC 1.1.1.49): N175_RS16050 (WP_026027598.1, 500 aa)
- Pgl, 6-phosphogluconolactonase (COG0363; EC 3.1.1.31): N175_RS16055 (WP_013868167.1, 238 aa), N175_RS16490 (WP_013868251.1, 266 aa)
- Gnd, 6-phosphogluconate dehydrogenase (COG0362; EC 1.1.1.44): N175_RS16060 (WP_013868168.1, 482 aa)
- Rpe, Ribulose-5-phosphate 3-epimerase (COG0036; EC 5.1.3.1): N175_RS02755 (WP_013855893.1, 224 aa)
- RpiA, Ribose 5-phosphate isomerase A (COG0120; EC 5.3.1.6): N175_RS03545 (WP_010319820.1, 218 aa)
- TalB, Transaldolase (COG0176; EC 2.2.1.2): N175_RS14445 (WP_026027792.1, 316 aa)
Not found in this genome: RpiB (COG0698), TktA (COG0021)
